Myo-inositol degradation into D-glucuronate in Diplocarpon coronariae

Class: Polyol metabolism. Proteins placed by automatic annotation (unreviewed entries).

Sub-pathway: D-glucuronate from myo-inositol
Step 1 of 1: inositol oxygenase (EC 1.13.99.1). Genes: B2J93_7807 (A0A218YZB6)
  myo-inositol + O2 = D-glucuronate + H2O + H(+) [RHEA:23696]
